Tetrahydrofolate biosynthesis in Candidatus Arsenophonus lipoptenae

Class: Cofactor biosynthesis. Proteins placed by automatic annotation (unreviewed entries).

Sub-pathway: 7,8-dihydrofolate from 2-amino-4-hydroxy-6-hydroxymethyl-7,8-dihydropteridine diphosphate and 4-aminobenzoate
Step 1 of 2: dihydropteroate synthase (EC 2.5.1.15). Genes: folP (AUT07_00621, A0A109Q7L7)
  (7,8-dihydropterin-6-yl)methyl diphosphate + 4-aminobenzoate = 7,8-dihydropteroate + diphosphate [RHEA:19949]
Step 2 of 2: tetrahydrofolate synthase (EC 6.3.2.17); dihydrofolate synthase (EC 6.3.2.12). Genes: folC (AUT07_00333, A0A0X9VE83)
  (6S)-5,6,7,8-tetrahydrofolyl-(gamma-L-Glu)(n) + L-glutamate + ATP = (6S)-5,6,7,8-tetrahydrofolyl-(gamma-L-Glu)(n+1) + ADP + phosphate + H(+) [RHEA:10580]
  7,8-dihydropteroate + L-glutamate + ATP = 7,8-dihydrofolate + ADP + phosphate + H(+) [RHEA:23584]
  10-formyltetrahydrofolyl-(gamma-L-Glu)(n) + L-glutamate + ATP = 10-formyltetrahydrofolyl-(gamma-L-Glu)(n+1) + ADP + phosphate + H(+) [RHEA:51904]
  (6R)-5,10-methylenetetrahydrofolyl-(gamma-L-Glu)(n) + L-glutamate + ATP = (6R)-5,10-methylenetetrahydrofolyl-(gamma-L-Glu)(n+1) + ADP + phosphate + H(+) [RHEA:51912]

Sub-pathway: 5,6,7,8-tetrahydrofolate from 7,8-dihydrofolate
Step 1 of 1: dihydrofolate reductase (EC 1.5.1.3). Genes: folA (AUT07_00400, A0A0X9WAQ9)
  (6S)-5,6,7,8-tetrahydrofolate + NADP(+) = 7,8-dihydrofolate + NADPH + H(+) [RHEA:15009]

Not placed at a step:
Other members. Genes: folK (AUT07_00222, A0A0X9VYQ1)
